Organism: Gillisia mitskevichiae. Proteins placed by automatic annotation (unreviewed entries).

Sub-pathway: 5-aminolevulinate from L-glutamyl-tRNA(Glu)
Step 1 of 2: glutamyl-tRNA reductase (EC 1.2.1.70). Genes: hemA (BC962_0234, A0A495PVQ8)
  (S)-4-amino-5-oxopentanoate + tRNA(Glu) + NADP(+) = L-glutamyl-tRNA(Glu) + NADPH + H(+) [RHEA:12344]
Step 2 of 2: glutamate-1-semialdehyde 2,1-aminomutase (EC 5.4.3.8). Genes: hemL (BC962_1879, A0A495PV32)
  (S)-4-amino-5-oxopentanoate = 5-aminolevulinate [RHEA:14265]

Sub-pathway: coproporphyrinogen-III from 5-aminolevulinate
Step 1 of 4: porphobilinogen synthase (EC 4.2.1.24). Genes: BC962_0242 (A0A495PY86)
  2 5-aminolevulinate = porphobilinogen + 2 H2O + H(+) [RHEA:24064]
Step 4 of 4: uroporphyrinogen decarboxylase (EC 4.1.1.37). Genes: hemE (BC962_0237, A0A495PWU1)
  uroporphyrinogen III + 4 H(+) = coproporphyrinogen III + 4 CO2 [RHEA:19865]

Sub-pathway: protoporphyrinogen-IX from coproporphyrinogen-III (AdoMet route)
Step 1 of 1: coproporphyrinogen dehydrogenase (EC 1.3.98.3). Genes: BC962_1920 (A0A495PUK4)
  coproporphyrinogen III + 2 S-adenosyl-L-methionine = protoporphyrinogen IX + 2 5'-deoxyadenosine + 2 L-methionine + 2 CO2 [RHEA:15425]

Sub-pathway: protoporphyrin-IX from protoporphyrinogen-IX
Step 1 of 1. Genes: BC962_0229 (A0A495PZ50)
  protoporphyrinogen IX + 3 A = protoporphyrin IX + 3 AH2 [RHEA:62000]

Pathway: protoporphyrin-IX biosynthesis (porphyrin-containing compound metabolism) in Gillisia mitskevichiae.
